Gluconeogenesis in Pseudolactococcus reticulitermitis

Class: Carbohydrate biosynthesis. Proteins placed by automatic annotation (unreviewed entries).

Member: fructose-bisphosphatase (EC 3.1.3.11). Genes: fbp (RsY01_1224, A0A224XBU9)
  beta-D-fructose 1,6-bisphosphate + H2O = beta-D-fructose 6-phosphate + phosphate [RHEA:11064]
Member: glucose-6-phosphate isomerase (EC 5.3.1.9). Genes: pgi (RsY01_1377, A0A224XCA7)
  alpha-D-glucose 6-phosphate = beta-D-fructose 6-phosphate [RHEA:11816]
Member: triose-phosphate isomerase (EC 5.3.1.1). Genes: tpiA (RsY01_1463, A0A224X0U9)
  D-glyceraldehyde 3-phosphate = dihydroxyacetone phosphate [RHEA:18585]
Member: phosphoenolpyruvate carboxykinase (ATP) (EC 4.1.1.49). Genes: RsY01_1409 (A0A224XDU2)
  oxaloacetate + ATP = phosphoenolpyruvate + ADP + CO2 [RHEA:18617]
Member: L-serine ammonia-lyase (EC 4.3.1.17). Genes: RsY01_254 (A0A224XAC4)
  L-serine = pyruvate + NH4(+) [RHEA:19169]
